Nucleotide Salvage Pathway in Zhouia amylolytica CGMCC 1 6114
Subsystem of EMBL GEMs Zhouia amylolytica CGMCC 1 6114, a genome-scale metabolic model of Zhouia amylolytica CGMCC 1 6114. It holds 94 reactions and 51 genes.
The model file names no subsystems; reactions are grouped by the subsystem or pathway that their identifiers have in BiGG, VMH, KEGG or MetaCyc, so a group may be only a fragment of its pathway.

1. Adenylate kinase (ADK1), EC 2.7.4.3
   AMP + ATP ⇌ 2 ADP  (cytosol)
   Genes: WP_074978859.1

2. Adentylate kinase (GTP) (ADK3), EC 2.7.4.4
   AMP + GTP ⇌ ADP + GDP  (cytosol)
   Genes: WP_038267222.1 or WP_074978859.1

3. Ap4A synthetase (AP4AS), EC 2.7.7
   2 ATP + H+ → P1,P4-Bis(5'-adenosyl) tetraphosphate + Diphosphate  (cytosol)
   Genes: WP_074980203.1

4. Ap4A hydrolase (AP4AH), EC 3.6.1.41
   P1,P4-Bis(5'-adenosyl) tetraphosphate + H2O → 2 ADP + 2 H+  (cytosol)

5. ATP amine hydrolysis (spontaneous) (ATPHs), EC 3.5.4.18
   ATP + H+ + H2O → ITP + Ammonium  (cytosol)
   Genes: none (spontaneous)

6. Adentylate kinase (ITP) (ADK4)
   AMP + ITP ⇌ ADP + IDP  (cytosol)
   Genes: WP_074978859.1

7. Nucleoside-triphosphatase (ITP) (NTP10), EC 3.6.1.5
   H2O + ITP → H+ + IDP + Phosphate  (cytosol)
   Genes: WP_038266388.1

8. Nucleoside triphosphate pyrophosphorylase (itp) (NTPP9), EC 3.6.1.8
   H2O + ITP → H+ + IMP + Diphosphate  (cytosol)
   Genes: WP_074976802.1 or WP_074976950.1

9. 5'-nucleotidase (IMP) (NTD11), EC 3.1.3.5
   H2O + IMP → Inosine + Phosphate  (cytosol)
   Genes: WP_038268927.1 or WP_074977284.1

10. Purine-nucleoside phosphorylase (Inosine) (PUNP5), EC 2.4.2.15
   Inosine + Phosphate ⇌ Hypoxanthine + Alpha-D-Ribose 1-phosphate  (cytosol)
   Genes: WP_038264053.1 or WP_074979951.1

11. Hypoxanthine dehydrogenase (HXAND), EC 1.17.1.4
   H2O + Hypoxanthine + NAD+ → H+ + NADH + Xanthine  (cytosol)
   Genes: WP_074979341.1 or WP_074979734.1 or WP_074979736.1

12. Purine-nucleoside phosphorylase (Xanthosine) (PUNP7), EC 2.4.2.1
   Phosphate + Xanthosine ⇌ Alpha-D-Ribose 1-phosphate + Xanthine  (cytosol)
   Genes: WP_038264053.1 or WP_074979951.1

13. Purine-nucleoside phosphorylase (Adenosine) (PUNP1), EC 2.4.2.1
   Adenosine + Phosphate ⇌ Adenine + Alpha-D-Ribose 1-phosphate  (cytosol)
   Genes: WP_038264053.1 or WP_074979951.1

14. Adenine deaminase (ADD), EC 3.5.4.2
   Adenine + H+ + H2O → Hypoxanthine + Ammonium  (cytosol)
   Genes: WP_074978940.1

15. Purine-nucleoside phosphorylase (Deoxyinosine) (PUNP6), EC 2.4.2.4
   Deoxyinosine + Phosphate ⇌ 2-Deoxy-D-ribose 1-phosphate + Hypoxanthine  (cytosol)
   Genes: WP_038264053.1 or WP_074979951.1

16. Deoxyuridine phosphorylase (DURIPP), EC 2.4.2.4
   Deoxyuridine + Phosphate ⇌ 2-Deoxy-D-ribose 1-phosphate + Uracil  (cytosol)
   Genes: WP_074979951.1

17. Purine-nucleoside phosphorylase (Deoxyadenosine) (PUNP2), EC 2.4.2.1
   Deoxyadenosine + Phosphate ⇌ 2-Deoxy-D-ribose 1-phosphate + Adenine  (cytosol)
   Genes: WP_038264053.1 or WP_074979951.1

18. Purine-nucleoside phosphorylase (Deoxyguanosine) (PUNP4), EC 2.4.2.4
   Deoxyguanosine + Phosphate ⇌ 2-Deoxy-D-ribose 1-phosphate + Guanine  (cytosol)
   Genes: WP_038264053.1 or WP_074979951.1

19. Thymidine phosphorylase (TMDPP), EC 2.4.2.4
   Phosphate + Thymidine ⇌ 2-Deoxy-D-ribose 1-phosphate + Thymine  (cytosol)

20. Guanine deaminase (GUAD), EC 3.5.4.3
   Guanine + H+ + H2O → Ammonium + Xanthine  (cytosol)
   Genes: WP_051413484.1

21. Xanthine dehydrogenase (XAND), EC 1.17.1.4
   H2O + NAD+ + Xanthine → H+ + NADH + Urate  (cytosol)
   Genes: WP_074979341.1 or WP_074979734.1 or WP_074979736.1

22. Guanine phosphoribosyltransferase (GUAPRT), EC 2.4.2.8
   Guanine + 5-Phospho-alpha-D-ribose 1-diphosphate → GMP + Diphosphate  (cytosol)
   Genes: WP_074978959.1

23. Guanylate kinase (GMP:ATP) (GK1), EC 2.7.4.8
   ATP + GMP ⇌ ADP + GDP  (cytosol)
   Genes: WP_038267222.1

24. 5'-nucleotidase (GMP) (NTD9), EC 3.1.3.5
   GMP + H2O → Guanosine + Phosphate  (cytosol)
   Genes: WP_038268927.1 or WP_074977282.1 or WP_074977284.1

25. Purine-nucleoside phosphorylase (Guanosine) (PUNP3), EC 2.4.2.15
   Guanosine + Phosphate ⇌ Guanine + Alpha-D-Ribose 1-phosphate  (cytosol)
   Genes: WP_038264053.1 or WP_074979951.1

26. Pyrimidine-nucleoside phosphorylase (uracil) (PYNP2r), EC 2.4.2.3
   Phosphate + Uridine ⇌ Alpha-D-Ribose 1-phosphate + Uracil  (cytosol)
   Genes: WP_074979258.1

27. Uracil phosphoribosyltransferase (UPPRT), EC 2.4.2.9
   5-Phospho-alpha-D-ribose 1-diphosphate + Uracil → Diphosphate + UMP  (cytosol)
   Genes: WP_038262219.1 or WP_038265965.1 or WP_074976562.1

28. 5'-nucleotidase (UMP) (NTD2), EC 3.1.3.5
   H2O + UMP → Phosphate + Uridine  (cytosol)
   Genes: WP_038268927.1 or WP_074977282.1 or WP_074977284.1 or WP_074978869.1

29. Uridine kinase  ATPUridine (URIK1), EC 2.7.1.48
   ATP + Uridine → ADP + H+ + UMP  (cytosol)
   Genes: WP_038261677.1

30. UMP kinase (UMPK), EC 2.7.4.4
   ATP + UMP ⇌ ADP + UDP  (cytosol)
   Genes: WP_038262210.1 or WP_038267913.1

31. Uridine kinase (GTP:Uridine) (URIK2), EC 2.7.1.48
   GTP + Uridine → GDP + H+ + UMP  (cytosol)
   Genes: WP_038261677.1

32. Adenine phosphoribosyltransferase (ADPT), EC 2.4.2.8
   Adenine + 5-Phospho-alpha-D-ribose 1-diphosphate → AMP + Diphosphate  (cytosol)
   Genes: WP_074978959.1

33. Cytosine deaminase (CSND), EC 3.5.4.1
   Cytosine + H+ + H2O → Ammonium + Uracil  (cytosol)
   Genes: WP_074978503.1 or WP_074979960.1 or WP_082436067.1

34. Cytidylate kinase (CMP) (CYTK1), EC 2.7.4.25
   ATP + CMP ⇌ ADP + CDP  (cytosol)
   Genes: WP_038262210.1

35. Nucleoside-diphosphate kinase (ATP:CDP) (NDPK3), EC 2.7.4.6
   ATP + CDP ⇌ ADP + CTP  (cytosol)
   Genes: WP_038265064.1

36. Nucleoside-triphosphatase (CTP) (NTP5), EC 3.6.1.5
   CTP + H2O → CDP + H+ + Phosphate  (cytosol)
   Genes: WP_038266388.1 or WP_074976950.1

37. Pyruvate kinase(4) (PYK4), EC 2.7.1.40
   CDP + H+ + Phosphoenolpyruvate → CTP + Pyruvate  (cytosol)
   Genes: WP_038267552.1

38. Nucleoside triphosphate pyrophosphorylase (ctp) (NTPP4), EC 3.6.1.8
   CTP + H2O → CMP + H+ + Diphosphate  (cytosol)
   Genes: WP_074976802.1

39. Ribonucleoside triphosphate reductase  CTP (RNTR3), EC 1.17.4.2
   CTP + Reduced thioredoxin → DCTP + H2O + Oxidized thioredoxin  (cytosol)
   Genes: WP_074977058.1 or WP_074979976.1

40. Nucleoside-diphosphate kinase (ATP:dCDP) (NDPK7), EC 2.7.4.6
   ATP + DCDP ⇌ ADP + DCTP  (cytosol)
   Genes: WP_038265064.1

41. Nucleoside triphosphate pyrophosphorylase (dctp) (NTPP3), EC 3.6.1.65
   DCTP + H2O → DCMP + H+ + Diphosphate  (cytosol)
   Genes: WP_074976802.1

42. Cytidylate kinase (dCMP) (CYTK2), EC 2.7.4.25
   ATP + DCMP ⇌ ADP + DCDP  (cytosol)
   Genes: WP_038262210.1

43. 5'-nucleotidase (dCMP) (NTD3), EC 3.1.3.89
   DCMP + H2O → Deoxycytidine + Phosphate  (cytosol)
   Genes: WP_038268927.1 or WP_074977282.1

44. Deoxycytidine deaminase (DCYTD), EC 3.5.4.5
   Deoxycytidine + H+ + H2O → Deoxyuridine + Ammonium  (cytosol)
   Genes: WP_074980255.1

45. Deoxyuridine kinase (ATP:Deoxyuridine) (DURIK1), EC 2.7.1.21
   ATP + Deoxyuridine → ADP + DUMP + H+  (cytosol)
   Genes: WP_038267682.1

46. 5'-nucleotidase (dUMP) (NTD1), EC 3.1.3.89
   DUMP + H2O → Deoxyuridine + Phosphate  (cytosol)
   Genes: WP_038268927.1 or WP_074977282.1 or WP_074978869.1

47. Thymidylate synthase (TMDS), EC 2.1.1.45
   DUMP + 5,10-Methylenetetrahydrofolate → 7,8-Dihydrofolate + DTMP  (cytosol)
   Genes: WP_074977444.1

48. DTMP kinase (DTMPK), EC 2.7.4.9
   ATP + DTMP ⇌ ADP + DTDP  (cytosol)

49. Nucleoside-diphosphate kinase (ATP:dTDP) (NDPK4), EC 2.7.4.6
   ATP + DTDP ⇌ ADP + DTTP  (cytosol)
   Genes: WP_038265064.1

50. Nucleoside triphosphate pyrophosphorylase (dttp) (NTPP7), EC 3.6.1.19
   DTTP + H2O → DTMP + H+ + Diphosphate  (cytosol)
   Genes: WP_074976802.1

51. 5'-nucleotidase (dTMP) (NTD5), EC 3.1.3.89
   DTMP + H2O → Phosphate + Thymidine  (cytosol)
   Genes: WP_038268927.1 or WP_074977282.1 or WP_074978869.1

52. Thymidine kinase (ATP:thymidine) (TMDK1), EC 2.7.1.21
   ATP + Thymidine → ADP + DTMP + H+  (cytosol)
   Genes: WP_038267682.1

53. Uridylate kinase (dUMP) (URIDK2r), EC 2.7.4.9
   ATP + DUMP ⇌ ADP + DUDP  (cytosol)
   Genes: WP_038262210.1

54. Nucleoside-diphosphate kinase (ATP:dUDP) (NDPK6), EC 2.7.4.6
   ATP + DUDP ⇌ ADP + DUTP  (cytosol)
   Genes: WP_038265064.1

55. DUTP diphosphatase (DUTPDP), EC 3.6.1.23
   DUTP + H2O → DUMP + H+ + Diphosphate  (cytosol)
   Genes: WP_074976545.1

56. Ribonucleoside-diphosphate reductase (CDP) (RNDR3), EC 1.17.4.1
   CDP + Reduced thioredoxin → DCDP + H2O + Oxidized thioredoxin  (cytosol)
   Genes: WP_038268718.1 or WP_074977680.1 or (WP_038268586.1 and WP_038268587.1) or (WP_038268586.1 and WP_038268587.1 and WP_074977058.1) or (WP_038268586.1 and WP_038268587.1 and WP_074977538.1) or (WP_038268586.1 and WP_038268587.1 and WP_074979976.1)

57. Diguanylate cyclase (DGUNC)
   2 GTP → 2 Diphosphate + Cyclic diguanosine monophosphate  (cytosol)
   Genes: WP_038261194.1 or WP_074977306.1 or WP_074977705.1 or WP_074978728.1 or WP_074979791.1

58. GTP amine hydrolysis (spontaneous) (GTPHs)
   GTP + H+ + H2O → Ammonium + XTP  (cytosol)
   Genes: none (spontaneous)

59. Nucleoside triphosphate pyrophosphorylase (xtp) (NTPP11), EC 3.6.1.66
   H2O + XTP → H+ + Diphosphate + Xanthosine 5'-phosphate  (cytosol)
   Genes: WP_074976950.1

60. 5'-nucleotidase (XMP) (NTD10), EC 3.1.3.5
   H2O + Xanthosine 5'-phosphate → Phosphate + Xanthosine  (cytosol)
   Genes: WP_038268927.1 or WP_074977282.1 or WP_074977284.1

61. Linear diguanylate phosphodiesterase (LDGUNPD)
   H2O + 5-Phosphoguanylyl(3->5)guanosine → 2 GMP + H+  (cytosol)

62. Nucleoside-diphosphate kinase (ATP:GDP) (NDPK1), EC 2.7.4.6
   ATP + GDP ⇌ ADP + GTP  (cytosol)
   Genes: WP_038265064.1

63. Nucleoside-diphosphate kinase (ATP:UDP) (NDPK2), EC 2.7.4.6
   ATP + UDP ⇌ ADP + UTP  (cytosol)
   Genes: WP_038265064.1

64. Nucleoside triphosphate pyrophosphorylase (utp) (NTPP8), EC 3.6.1.8
   H2O + UTP → H+ + Diphosphate + UMP  (cytosol)
   Genes: WP_074976802.1

65. Ribonucleoside triphosphate reductase  UTP (RNTR4), EC 1.17.4.2
   Reduced thioredoxin + UTP → DUTP + H2O + Oxidized thioredoxin  (cytosol)
   Genes: WP_074977058.1 or WP_074979976.1

66. Nicotinate-nucleotide adenylyltransferase (NNATr), EC 2.7.7.18
   ATP + H+ + Nicotinate D-ribonucleotide ⇌ Deamino-NAD+ + Diphosphate  (cytosol)
   Genes: WP_038267225.1

67. 5'-nucleotidase (CMP) (NTD4), EC 3.1.3.91
   CMP + H2O → Cytidine + Phosphate  (cytosol)
   Genes: WP_038268927.1 or WP_074977282.1 or WP_074977284.1

68. Cytidine deaminase (CYTD), EC 3.5.4.5
   Cytidine + H+ + H2O → Ammonium + Uridine  (cytosol)
   Genes: WP_074980255.1

69. ATP:cytidine 5'-phosphotransferase (CYTDK1), EC 2.7.1.48
   ATP + Cytidine → ADP + CMP + H+  (cytosol)
   Genes: WP_038261677.1

70. Cytidine kinase (GTP) (CYTDK2), EC 2.7.1.48
   Cytidine + GTP → CMP + GDP + H+  (cytosol)
   Genes: WP_038261677.1

71. 5'-nucleotidase (AMP) (NTD7), EC 3.1.3.5
   AMP + H2O → Adenosine + Phosphate  (cytosol)
   Genes: WP_038268927.1 or WP_074977282.1 or WP_074977284.1

72. Adenosine kinase (ADNK1), EC 2.7.1.74
   Adenosine + ATP → ADP + AMP + H+  (cytosol)
   Genes: WP_038266439.1 or WP_038267573.1 or WP_074978859.1

73. Nucleoside-triphosphatase (GTP) (NTP3), EC 3.6.5.6
   GTP + H2O → GDP + H+ + Phosphate  (cytosol)
   Genes: WP_038266388.1 or WP_074976950.1

74. Nucleoside triphosphate pyrophosphorylase (gtp) (NTPP2), EC 3.6.1.8
   GTP + H2O → GMP + H+ + Diphosphate  (cytosol)
   Genes: WP_074976802.1

75. Nucleoside triphosphate pyrophosphorylase (atp) (NTPP6), EC 3.6.1.8
   ATP + H2O → AMP + H+ + Diphosphate  (cytosol)
   Genes: WP_074976802.1

76. Pyruvate kinase(2) (PYK2), EC 2.7.1.40
   H+ + Phosphoenolpyruvate + UDP → Pyruvate + UTP  (cytosol)
   Genes: WP_038267552.1

77. Pyruvate kinase(3) (PYK3), EC 2.7.1.40
   GDP + H+ + Phosphoenolpyruvate → GTP + Pyruvate  (cytosol)
   Genes: WP_038267552.1

78. Ribonucleoside-diphosphate reductase (ADP) (RNDR1), EC 1.17.4.1
   ADP + Reduced thioredoxin → DADP + H2O + Oxidized thioredoxin  (cytosol)
   Genes: WP_038268718.1 or WP_074977680.1 or (WP_038268586.1 and WP_038268587.1) or (WP_038268586.1 and WP_038268587.1 and WP_074977058.1) or (WP_038268586.1 and WP_038268587.1 and WP_074977538.1) or (WP_038268586.1 and WP_038268587.1 and WP_074979976.1)

79. Deoxyadenylate kinase (DADK), EC 2.7.4.3
   ATP + DAMP ⇌ ADP + DADP  (cytosol)
   Genes: WP_038265022.1 or WP_074978859.1

80. Nucleoside-diphosphate kinase (ATP:dADP) (NDPK8), EC 2.7.4.6
   ATP + DADP ⇌ ADP + DATP  (cytosol)
   Genes: WP_038265064.1

81. DATP amine hydrolysis (spontaneous) (DATPHs)
   DATP + H+ + H2O → DITP + Ammonium  (cytosol)
   Genes: none (spontaneous)

82. Nucleoside triphosphate pyrophosphorylase (ditp) (NTPP10), EC 3.6.1.66
   DITP + H2O → DIMP + H+ + Diphosphate  (cytosol)
   Genes: WP_074976802.1 or WP_074976950.1

83. 5'-nucleotidase (dIMP) (NTD12)
   DIMP + H2O → Deoxyinosine + Phosphate  (cytosol)

84. Nucleoside triphosphate pyrophosphorylase (datp) (NTPP5), EC 3.6.1.19
   DATP + H2O → DAMP + H+ + Diphosphate  (cytosol)
   Genes: WP_074976802.1

85. 5'-nucleotidase (dAMP) (NTD6), EC 3.1.3.89
   DAMP + H2O → Deoxyadenosine + Phosphate  (cytosol)
   Genes: WP_038268927.1 or WP_074977282.1

86. Ribonucleoside-diphosphate reductase (GDP) (RNDR2), EC 1.17.4.1
   GDP + Reduced thioredoxin → DGDP + H2O + Oxidized thioredoxin  (cytosol)
   Genes: WP_038268718.1 or WP_074977680.1 or (WP_038268586.1 and WP_038268587.1) or (WP_038268586.1 and WP_038268587.1 and WP_074977058.1) or (WP_038268586.1 and WP_038268587.1 and WP_074977538.1) or (WP_038268586.1 and WP_038268587.1 and WP_074979976.1)

87. Deoxyguanylate kinase (dGMP:ATP) (DGK1), EC 2.7.4.8
   ATP + DGMP ⇌ ADP + DGDP  (cytosol)
   Genes: WP_038267222.1

88. Nucleoside-diphosphate kinase (ATP:dGDP) (NDPK5), EC 2.7.4.6
   ATP + DGDP ⇌ ADP + DGTP  (cytosol)
   Genes: WP_038265064.1

89. Nucleoside triphosphate pyrophosphorylase (dgtp) (NTPP1), EC 3.6.1.19
   DGTP + H2O → DGMP + H+ + Diphosphate  (cytosol)
   Genes: WP_074976802.1

90. 5'-nucleotidase (dGMP) (NTD8), EC 3.1.3.89
   DGMP + H2O → Deoxyguanosine + Phosphate  (cytosol)
   Genes: WP_038268927.1 or WP_074977282.1

91. Nucleoside triphosphate tripolyhydrolase (NTPTP1), EC 3.1.5.1
   DGTP + H2O → Deoxyguanosine + Inorganic triphosphate  (cytosol)
   Genes: WP_074976399.1

92. Ribonucleoside-diphosphate reductase (UDP) (RNDR4), EC 1.17.4.1
   Reduced thioredoxin + UDP → DUDP + H2O + Oxidized thioredoxin  (cytosol)
   Genes: WP_038268718.1 or WP_074977680.1 or (WP_038268586.1 and WP_038268587.1) or (WP_038268586.1 and WP_038268587.1 and WP_074977058.1) or (WP_038268586.1 and WP_038268587.1 and WP_074977538.1) or (WP_038268586.1 and WP_038268587.1 and WP_074979976.1)

93. Ribonucleoside triphosphate reductase  ATP (RNTR1), EC 1.17.4.2
   ATP + Reduced thioredoxin → DATP + H2O + Oxidized thioredoxin  (cytosol)
   Genes: WP_074977058.1 or WP_074979976.1

94. Ribonucleoside triphosphate reductase  GTP (RNTR2), EC 1.17.4.2
   GTP + Reduced thioredoxin → DGTP + H2O + Oxidized thioredoxin  (cytosol)
   Genes: WP_074977058.1 or WP_074979976.1